UMP biosynthesis via salvage pathway in Flavobacterium profundi

Class: Pyrimidine metabolism. Proteins placed by automatic annotation (unreviewed entries).

Sub-pathway: UMP from uridine
Step 1 of 1: uridine/cytidine kinase (EC 2.7.1.48). Genes: GOQ30_08500 (A0A6I4ISL2)
  cytidine + ATP = CMP + ADP + H(+) [RHEA:24674]
  uridine + ATP = UMP + ADP + H(+) [RHEA:16825]
